Pathway: Glyoxylate and dicarboxylate metabolism - Ostrinia furnacalis (Asian corn borer)
KEGG pathway ofu00630
Organism: Ostrinia furnacalis (Asian corn borer) (Eukaryotes > Animals > Insects > Lepidoptera)
Genes are placed on KEGG's reference pathway by orthology. The organism may not use every step.
Class: Metabolism > Carbohydrate metabolism

Photorespiration (module M00532, partly present)
1) D-Ribulose 1,5-bisphosphate => 2-Phosphoglycolate + 3-Phospho-D-glycerate. Reaction R03140. No gene is listed for this step.
2) 2-Phosphoglycolate => Glycolate. 2-Phosphoglycolate + H2O <=> Glycolate + Orthophosphate (R01334, EC 3.1.3.18). Catalysed by phosphoglycolate phosphatase: 114361650.
3) Glycolate + Oxygen <=> Glyoxylate + Hydrogen peroxide (R00475, EC 1.1.3.15). Catalysed by (S)-2-hydroxy-acid oxidase: Hao (114363544).
4) Hydrogen peroxide => Oxygen. 2 Hydrogen peroxide <=> Oxygen + 2 H2O (R00009, EC 1.11.1.6). Catalysed by catalase: 114354993, Cat (114355856), 114357391, 114357393, 114366777.
5) From the product of step 3: Glyoxylate + L-Glutamate => 2-Oxoglutarate + Glycine. Glycine + 2-Oxoglutarate <=> Glyoxylate + L-Glutamate (R00372, EC 2.6.1.44). Catalysed by alanine-glyoxylate transaminase / (R)-3-amino-2-methylpropionate-pyruvate transaminase: 114356349; alanine-glyoxylate transaminase / serine-glyoxylate transaminase / serine-pyruvate transaminase: Agxt (114350653).
* Alternative to step 5: Glyoxylate => Glycine. L-Alanine + Glyoxylate <=> Pyruvate + Glycine (R00369, EC 2.6.1.44). Catalysed by alanine-glyoxylate transaminase / (R)-3-amino-2-methylpropionate-pyruvate transaminase: 114356349; alanine-glyoxylate transaminase / serine-glyoxylate transaminase / serine-pyruvate transaminase: Agxt.
6) Glycine => L-Serine. 5,10-Methylenetetrahydrofolate + Glycine + H2O <=> Tetrahydrofolate + L-Serine (R00945, EC 2.1.2.1). Catalysed by glycine hydroxymethyltransferase: Shmt (114365580).
7) L-Serine + Glyoxylate <=> Hydroxypyruvate + Glycine (R00588, EC 2.6.1.45). Catalysed by alanine-glyoxylate transaminase / serine-glyoxylate transaminase / serine-pyruvate transaminase: Agxt.
8) Hydroxypyruvate => D-Glycerate. D-Glycerate + NAD+ <=> Hydroxypyruvate + NADH + H+ (R01388, EC 1.1.1.81). Catalysed by glyoxylate/hydroxypyruvate reductase: 114358264. Alternatively: D-Glycerate + NADP+ <=> Hydroxypyruvate + NADPH + H+ (R01392, EC 1.1.1.79, 1.1.1.81). Catalysed by glyoxylate/hydroxypyruvate reductase: 114358264.
9) D-Glycerate => 3-Phospho-D-glycerate. Reaction R01514. No gene is listed for this step.
10) From the product of step 7: Glycine => Ammonia. Glycine + Tetrahydrofolate + NAD+ <=> 5,10-Methylenetetrahydrofolate + Ammonia + CO2 + NADH + H+ (R01221, EC 1.4.1.27). Catalysed by glycine cleavage system P protein (glycine dehydrogenase): 114362894; dihydrolipoyl dehydrogenase: DLDH (114360560); glycine cleavage system T protein (aminomethyltransferase): 114364606; glycine cleavage system H protein: 114350197, 114352137.

Glyoxylate cycle (module M00012, partly present)
1) Acetyl-CoA + Oxaloacetate <=> Citrate. Citrate + CoA <=> Acetyl-CoA + H2O + Oxaloacetate (R00351, EC 2.3.3.1). Catalysed by citrate synthase: kdn (114360813).
2) Citrate <=> cis-Aconitate. Citrate <=> cis-Aconitate + H2O (R01325, EC 4.2.1.3). Catalysed by aconitate hydratase: mAcon1 (114357308).
3) cis-Aconitate <=> Isocitrate. Isocitrate <=> cis-Aconitate + H2O (R01900, EC 4.2.1.3). Catalysed by aconitate hydratase: mAcon1.
4) Isocitrate => Glyoxylate. Reaction R00479. No gene is listed for this step.
5) Acetyl-CoA + Glyoxylate => (S)-Malate. Reaction R00472 or R00473 then R10612. No gene is listed for this step.
6) (S)-Malate <=> Oxaloacetate. (S)-Malate + NAD+ <=> Oxaloacetate + NADH + H+ (R00342, EC 1.1.1.37). Catalysed by malate dehydrogenase: Mdh1 (114356025); malate dehydrogenase: Mdh2 (114352534), 114352537, 114352942, 114353110, 114361275, 114362345, 114362360, 114362774.

Further reactions
* Acetyl-CoA => Acetoacetyl-CoA. 2 Acetyl-CoA <=> CoA + Acetoacetyl-CoA (R00238, EC 2.3.1.9). Catalysed by acetyl-CoA C-acetyltransferase: Acat1 (114350510).
* Glycolate <=> Glyoxylate. Glycolate + NADP+ <=> Glyoxylate + NADPH + H+ (R00465, EC 1.1.1.79). Catalysed by glyoxylate/hydroxypyruvate reductase: 114358264.
* L-Glutamate => L-Glutamine. ATP + L-Glutamate + Ammonia <=> ADP + Orthophosphate + L-Glutamine (R00253, EC 6.3.1.2). Catalysed by glutamine synthetase: 114354923, 114354925, 114361785, 114363380.
* Hydroxypyruvate <=> 2-Hydroxy-3-oxopropanoate (R01394, EC 5.3.1.22). Catalysed by hydroxypyruvate isomerase: Gip (114364633).
* D-Glycerate => 2-Phospho-D-glycerate. D-Glycerate + ATP <=> 2-Phospho-D-glycerate + ADP (R08572, EC 2.7.1.165). Catalysed by glycerate 2-kinase: 114363754.
* Acetate => Acetyl-CoA. ATP + Acetate + CoA <=> AMP + Diphosphate + Acetyl-CoA (R00235, EC 6.2.1.1). Catalysed by acetyl-CoA synthetase: AcCoAS (114354258).
* N-Formylderivatives => Formate. L-Formylkynurenine + H2O <=> Formate + L-Kynurenine (R01959, EC 3.5.1.9). Catalysed by arylformamidase: 114355963.

Compounds on the reference map, across all species
Oxygen; CO2; Ammonia; Pyruvate; Acetyl-CoA; L-Glutamate; 2-Oxoglutarate; Hydrogen peroxide; Acetate; Oxaloacetate; Glycine; Succinate; Glyoxylate; Formate; L-Glutamine; L-Serine; Succinyl-CoA; Propanoyl-CoA; Glycerone phosphate; Butanoyl-CoA; (S)-Malate; Citrate; Glycolate; Hydroxypyruvate; 3-Phospho-D-glycerate; Oxalate; D-Glycerate; Glycolaldehyde; Isocitrate; Oxalyl-CoA; Acetoacetyl-CoA; cis-Aconitate; meso-Tartaric acid; 2-Phospho-D-glycerate; (S)-Methylmalonyl-CoA; Formyl-CoA; Crotonoyl-CoA; Pentanoyl-CoA; (R,R)-Tartaric acid; Dihydroxyfumarate; 2-Phosphoglycolate; 4-Hydroxy-2-oxoglutarate; 2-Hydroxy-3-oxopropanoate; D-Ribulose 1,5-bisphosphate; (R)-Methylmalonyl-CoA; Ethylene glycol; Mesaconate; 3-Ethylmalate; 3-Oxalomalate; 3-Propylmalate; Formyl phosphate; 2-Hydroxy-3-oxoadipate; 2-Hydroxy-3-oxosuccinate; trans-2,3-Epoxysuccinate; (R)-3-Hydroxybutanoyl-CoA; L-threo-3-Methylaspartate; L-Malyl-CoA; L-erythro-3-Methylmalyl-CoA; 2-Methylfumaryl-CoA; N-Formylderivatives; (2S)-Ethylmalonyl-CoA; (2S)-Methylsuccinyl-CoA; (2R)-Ethylmalonyl-CoA; D-Ribulose 1-phosphate

Modules complete in this genome
* Glycine cleavage system (M00621)

Related pathways
* Glycolysis / Gluconeogenesis; Citrate cycle (TCA cycle); Pentose phosphate pathway; Ascorbate and aldarate metabolism; Fatty acid degradation; Purine metabolism; Alanine, aspartate and glutamate metabolism; Glycine, serine and threonine metabolism; Pyruvate metabolism; Vitamin B6 metabolism; Nitrogen metabolism
